# Streptomycin biosynthesis - Pseudemcibacter aquimaris
KEGG pathway paqi00521
Organism: Pseudemcibacter aquimaris (Prokaryotes > Bacteria > Alphaproteobacteria > Pseudemcibacter)
Projected from a reference pathway through KEGG orthologs, so not all of it need apply to this organism.
Class: Metabolism > Biosynthesis of other secondary metabolites

Streptomycin is an aminocyclitol-aminoglycoside antibiotic produced by Streptomyces griseus. Streptomycin consists of aminocyclitol (streptidine), 6-deoxyhexose (streptose), and N-methyl-L-glucosamine moieties, which are formed by independent biosynthetic pathways. All of the moieties are derived from D-glucose. The streptidine moiety is synthesized via myo-inositol, which is then oxidized at C-1 and transaminated to give scyllo-inosamine. After phosphorylation, the compound is transamidinated by arginine. The same procedure is repeated at the C-3 position. The streptose moiety is made from D-glucose via a dTDP-glucose pathway. The exact biosynthetic route for the N-methyl-L-glucosamine moiety is unknown, though the biosynthetic gene cluster have been proposed.

## dTDP-L-Rha biosynthesis, Glc-1P => dTDP-L-Rha (module M00793, complete in this genome)
1. D-Glucose 1-phosphate => dTDP-glucose. dTTP + D-Glucose 1-phosphate <=> Diphosphate + dTDP-glucose (R02328, EC 2.7.7.24). Catalysed by glucose-1-phosphate thymidylyltransferase: KW060_02750, rfbA (KW060_02990).
2. dTDP-glucose => dTDP-4-oxo-6-deoxy-D-glucose. dTDP-glucose <=> dTDP-4-oxo-6-deoxy-D-glucose + H2O (R06513, EC 4.2.1.46). Catalysed by dTDP-glucose 4,6-dehydratase: rfbB (KW060_02985).
3. dTDP-4-oxo-6-deoxy-D-glucose <=> dTDP-4-dehydro-beta-L-rhamnose (R06514, EC 5.1.3.13). Catalysed by dTDP-4-dehydrorhamnose 3,5-epimerase: rfbC (KW060_02995).
4. dTDP-4-dehydro-beta-L-rhamnose => dTDP-L-rhamnose. dTDP-L-rhamnose + NADP+ <=> dTDP-4-dehydro-beta-L-rhamnose + NADPH + H+ (R02777, EC 1.1.1.133). Catalysed by dTDP-4-dehydrorhamnose reductase: rfbD (KW060_03000).

## Further reactions
D-Glucose 6-phosphate <=> 1D-myo-Inositol 3-phosphate (R07324, EC 5.5.1.4). Catalysed by myo-inositol-1-phosphate synthase: KW060_02745.
1D-myo-Inositol 3-phosphate => myo-Inositol. 1D-myo-Inositol 3-phosphate + H2O <=> myo-Inositol + Orthophosphate (R01187, EC 3.1.3.25). Catalysed by myo-inositol-1(or 4)-monophosphatase: KW060_09165.
D-Glucose => D-Glucose 6-phosphate. ATP + D-Glucose <=> ADP + D-Glucose 6-phosphate (R00299, EC 2.7.1.2). Catalysed by glucokinase: glk (KW060_10825), KW060_12380.

## Compounds on the reference map, across all species
D-Glucose; D-Glucose 6-phosphate; D-Glucose 1-phosphate; myo-Inositol; Streptomycin; dTDP-4-dehydro-beta-L-rhamnose; 2,4,6/3,5-Pentahydroxycyclohexanone; dTDP-glucose; Streptidine 6-phosphate; Streptomycin 6-phosphate; 1-Amino-1-deoxy-scyllo-inositol; Dihydrostreptomycin 6-phosphate; 1-Amino-1-deoxy-scyllo-inositol 4-phosphate; 1-Guanidino-1-deoxy-scyllo-inositol 4-phosphate; 1D-1-Guanidino-3-amino-1,3-dideoxy-scyllo-inositol; dTDP-L-rhamnose; dTDP-L-dihydrostreptose; 1D-myo-Inositol 3-phosphate; 1-Guanidino-1-deoxy-scyllo-inositol; 1D-1-Guanidino-1-deoxy-3-dehydro-scyllo-inositol; O-(1->4)-alpha-L-Dihydrostreptosyl-streptidine 6-phosphate; NDP-N-methyl-L-glucosamine; N1-Amidinostreptamine 6-phosphate; dTDP-4-oxo-6-deoxy-D-glucose

## Modules complete in this genome
dTDP-L-Rha biosynthesis, Glc-1P => dTDP-L-Rha (M00793)

## Related pathways
Polyketide sugar unit biosynthesis
